A pathway in Rattus norvegicus.

How the pathway is wired (the order is not curated; it follows the arrows of the diagram):
1. (Prkaa1, Prkaa2) leads to Ppargc1a
2. (Prkaa1, Prkaa2) inhibits Foxa1
3. (Prkaa1, Prkaa2) inhibits Elavl1
4. (Prkaa1, Prkaa2) inhibits Srebf1
5. (Prkaa1, Prkaa2) inhibits Lipe
6. (Prkaa1, Prkaa2) inhibits Acaca
7. (Prkaa1, Prkaa2) inhibits (Gys1, Gys2)
8. (Prkaa1, Prkaa2) inhibits Tbc1d1
9. (Prkaa1, Prkaa2) leads to (Pfkfb2, Pfkfb1, Pfkfb3, Pfkfb4)
10. (Prkaa1, Prkaa2) inhibits (Mlst8, Mtor, Rptor)
11. (Prkaa1, Prkaa2) leads to (Tsc1, Tsc2)
12. Foxa1 leads to Cholesterol synthesis (dashed line)
13. Elavl1 leads to Nuclear to cytoplasm translocation (dashed line)
14. Srebf1 leads to Fatty acid biosynthesis (dashed line)
15. Lipe leads to Lypolysis (dashed line)
16. Acaca leads to Fatty acid biosynthesis (dashed line)
17. (Gys1, Gys2) leads to Glycogen synthesis (dashed line)
18. Tbc1d1 inhibits (Rab8a, Rab2a, Rab10, RAB11B, Rab14)
19. (Rab8a, Rab2a, Rab10, RAB11B, Rab14) leads to (Slc2a4, Slc2a1, SLC2A3, Slc2a2)
20. (Pfkfb2, Pfkfb1, Pfkfb3, Pfkfb4) leads to Glycolysis / gluconeogenesis (dashed line)
21. (Mlst8, Mtor, Rptor) leads to Hif1a (dashed line)
22. (Mlst8, Mtor, Rptor) leads to (Rps6kb2, Rps6kb1)
23. (Mlst8, Mtor, Rptor) inhibits Eif4ebp1
24. (Mlst8, Mtor, Rptor) inhibits Ulk1
25. Hif1a leads to VEGF signaling / angiogenesis (dashed line)
26. (Rps6kb2, Rps6kb1) leads to RPS6
27. (Rps6kb2, Rps6kb1) leads to EIF4B
28. RPS6 leads to Cell growth Protein synthesis (dashed line)
29. EIF4B leads to Cell growth Protein synthesis (dashed line)
30. Eif4ebp1 inhibits (Eif4e, EIF4E2, AC135142.1 (Eif4e1b))
31. Ulk1 leads to Autophagy (dashed line)
32. (Tsc1, Tsc2) inhibits Rheb
33. Rheb leads to (Mlst8, Mtor, Rptor)
34. (LOC235580, Col4a2, Chad, Tnr, Col11a2, Lamb3, Comp, Col1a2, Fn1, Thbs2, Col5a1, Reln, Lamc3, Lamc2, Lamb1, Col4a6, Tnc, Col5a2, Lama4, Col4a1, Lama3, Lamc1, Lamb2, Thbs4, Col2a1, Thbs3, Lama5, Ibsp, Col6a2, Vwf, AABR07044388.2 (Tnxb), Tnn, Spp1, Lama2, Col3a1, Lama1, Vtn, Thbs1, Col1a1, Col11a1, Col5a3, Col4a4) leads to (Itga5, Itgae, Itgax, Itgad, Itga7, Itga2b, Itga9, Itga2, Pelo, Itga3, Itga8, Itga10, Itgav, Itga6, Itgam, Itgal, Itga4, Itga11)
35. Ptk2 leads to (Pik3ca, Pik3r1, Pik3ip1, Pik3r2, Pik3cb, Pik3cd, Pik3r4)
36. (Pik3ca, Pik3r1, Pik3ip1, Pik3r2, Pik3cb, Pik3cd, Pik3r4) leads to PIP3
37. PIP3 leads to Pdpk1
38. PIP3 leads to (Akt1, Akt3, Akt2)
39. Pdpk1 leads to (Akt1, Akt3, Akt2)
40. (Akt1, Akt3, Akt2) inhibits (Tsc1, Tsc2)
41. (Akt1, Akt3, Akt2) inhibits Akt1s1 {P}
42. (Akt1, Akt3, Akt2) inhibits Gsk3b {P}
43. (Akt1, Akt3, Akt2) inhibits Cdkn1a {P}
44. (Akt1, Akt3, Akt2) inhibits Foxo3 {P}
45. (Akt1, Akt3, Akt2) inhibits Bad {P}
46. (Akt1, Akt3, Akt2) inhibits Casp9 {P}
47. (Akt1, Akt3, Akt2) leads to Ikbkg {P}
48. (Akt1, Akt3, Akt2) leads to Mdm2 {P}
49. (Akt1, Akt3, Akt2) leads to (Atf2, CREB3, Creb1, Atf4, Creb3l2, Creb3l3, Atf6b, Creb3l1, Creb3l4, Creb5)
50. (Akt1, Akt3, Akt2) leads to (Nos2 {P}, Nos3 {P}, Nos1 {P})
51. Akt1s1 {P} inhibits (Mlst8, Mtor, Rptor)
52. Gsk3b {P} leads to Glycolysis / gluconeogenesis (dashed line)
53. Bad {P} leads to Cell survival (dashed line)
54. Casp9 {P} leads to Cell survival (dashed line)
55. Ikbkg {P} leads to Cell survival (dashed line)
56. Mdm2 {P} leads to Cell survival (dashed line)
57. (Atf2, CREB3, Creb1, Atf4, Creb3l2, Creb3l3, Atf6b, Creb3l1, Creb3l4, Creb5) leads to Cell survival (dashed line)
58. (Nos2 {P}, Nos3 {P}, Nos1 {P}) leads to Cell proliferation Angiogenesis DNA repair (dashed line)
59. Energy stress leads to (Stk11, Strada, Cab39, Cab39l)
60. (Stk11, Strada, Cab39, Cab39l) leads to (Prkaa1, Prkaa2)
61. EIF4E2 leads to Cell growth Protein synthesis (dashed line)
62. Hypoxia leads to Ddit4
63. Ddit4 leads to (Tsc1, Tsc2)
64. (Efna1, Fgf1, Fgf11, Fgf10, Efna2, Egf, Fgf12, Csf1, Angpt4, Angpt2, Angpt1, Vegfa, Efna3, Efna4, Efna5, Fgf14, FGF13, Fgf19, Fgf17, Fgf18, Fgf2, Fgf3, Fgf4, Fgf6, Fgf7, Fgf8, Fgf9, Vegfd, Hgf, Igf1, Ins2, Kitlg, Kik1b4, Vegfc, Vegfb, Pdgfb, Pgf, Pdgfa, Ngf, Pdgfc, Fgf21, Fgf23, Fgf22, Pdgfd, Fgf20, Fgf16) leads to (Fgfr2, Kdr, Insr, Fgfr3, Igf1r, Kit, FGFR1, Epha2, Egfr, Csf1r, Fgfr4, Flt1, Flt4, Ngfr, Met, Pdgfra, Pdgfrb, Tek)
65. (Fgfr2, Kdr, Insr, Fgfr3, Igf1r, Kit, FGFR1, Epha2, Egfr, Csf1r, Fgfr4, Flt1, Flt4, Ngfr, Met, Pdgfra, Pdgfrb, Tek) leads to Grb2
66. (Fgfr2, Kdr, Insr, Fgfr3, Igf1r, Kit, FGFR1, Epha2, Egfr, Csf1r, Fgfr4, Flt1, Flt4, Ngfr, Met, Pdgfra, Pdgfrb, Tek) leads to (Irs1, IRS4, Irs3, Irs2)
67. Grb2 leads to Sos1
68. Sos1 leads to (Nras, KRAS, AABR07039356.1 (Hrasl1))
69. (Nras, KRAS, AABR07039356.1 (Hrasl1)) leads to Raf1
70. (Nras, KRAS, AABR07039356.1 (Hrasl1)) leads to (Pik3ca, Pik3r1, Pik3ip1, Pik3r2, Pik3cb, Pik3cd, Pik3r4)
71. Raf1 leads to Mapk1
72. (Irs1, IRS4, Irs3, Irs2) leads to (Pik3ca, Pik3r1, Pik3ip1, Pik3r2, Pik3cb, Pik3cd, Pik3r4)
73. (Irs1, IRS4, Irs3, Irs2) leads to (Pik3c2b, Pik3c2a, Pik3c2g)
74. (Pik3c2b, Pik3c2a, Pik3c2g) leads to PIP3
75. (Gm2436, Ppp2cb, PPP2CA (Ppp2cal1), Gm2446, Ppp2r5d, Ppp2r5b, Ppp2r2b, Ppp2r1b, Ppp2r3d, Ppp2r3a, Ppp2r5c, Ppp2r5e, Ppp2r2c, Ppp2r1a, Ppp2r2d, Ppp2r5a, Ppp2r3c) inhibits (Prkaa1, Prkaa2)
76. (Gm2436, Ppp2cb, PPP2CA (Ppp2cal1), Gm2446, Ppp2r5d, Ppp2r5b, Ppp2r2b, Ppp2r1b, Ppp2r3d, Ppp2r3a, Ppp2r5c, Ppp2r5e, Ppp2r2c, Ppp2r1a, Ppp2r2d, Ppp2r5a, Ppp2r3c) inhibits (Akt1, Akt3, Akt2)
77. Cdkn1b {P} leads to Cell cycle (dashed line)
78. PTEN inhibits PIP3
79. NO inhibits Irs1
80. Insulin leads to (Ins1, Ins2)
81. (Ins1, Ins2) leads to Insr
82. Insr leads to (Irs1, IRS4, Irs3, Irs2)
83. Foxo1 {P} leads to Cell cycle (dashed line)
84. (Csf3, Epo, IFNA7 (LOC120103162), Gh1, Ifnb1, Il2, Osm, PRL (Prl7c1), Gm12597, Ifna12) leads to (Il3ra, Il2rb, Ifnar1, Osmr, Prlr, Il7r, Il6r, Csf3r, Il2ra, Epor, Il4r, Il2rg, Ifnar2, Ghr)
85. (Jak3, Jak2, Jak1) leads to (Pik3ca, Pik3r1, Pik3ip1, Pik3r2, Pik3cb, Pik3cd, Pik3r4)
86. Crtc2 leads to (Akt1, Akt3, Akt2)
87. (GNG5, Gnb2, GNB1, Gm5741, Gnb4, Gngt1, GNG10 (Gng10-ps1), Gng12, Gnb3, GNG2, Gng3, Gng4, GNG7, Gng8, GNGT2, GNG13, Gng11) leads to (Pik3r5, Pik3cg)
88. (Pik3r5, Pik3cg) leads to PIP3
89. (Phlpp1, Phlpp2) inhibits (Akt1, Akt3, Akt2)
90. Hsp90ab1 leads to (Akt1, Akt3, Akt2)
91. (Tcl1a, Mtcp1, TCL1B) leads to (Akt1, Akt3, Akt2)
92. Chemokines, Homones, Neurotransmitters leads to (Chrm1, Lpar1, F2r, Chrm2, Lpar5, Lpar2, Lpar3, Lpar6, Lpar4)

Also drawn, without a connecting line: (Itgb7, Itgb4, Itgb6, Itgb2, Itgb1, Itgb5, Itgb3, Itgb8); Epas1; Hif3a; Map2k1; Map2k2; MAPK3; Ikbkb {P}

Members (308): Nos2, Nos3, Itga5, Tsc1, Pik3ca, Csf3, Grb2, Jak3, Jak2, Epo, Col4a2, Chad, Itgb7, Tnr, Stk11, Col11a2, Lamb3, LOC120103162, Gh1, Comp, Itgae, Col1a2, Itgb4, Fn1, Itgax, Itgad, Thbs2, Il3ra, Pik3r1, Col5a1, Akt1, Reln, Ptk2, Pik3ip1, Lamc3, Il2rb, Lamc2, Ifnar1, Lamb1, Itga7, Itgb6, Itga2b, Itga9, Itga2, Itgb2, Pik3r2, Col4a6, Pelo, Osmr, Ddit4, Itga3, Tnc, Col5a2, Lama4, Itga8, Col4a1, Lama3, Lamc1, Lamb2, Thbs4, Col2a1, Jak1, Pik3cb, Thbs3, Itga10, Itgav, Prlr, Il7r, Itga6, Lama5, Il6r, Itgb1, Ibsp, Itgam, Col6a2, Vwf, Tnxb, Itgb5, Tnn, Spp1, Pten, Lama2, Csf3r, Il2ra, Epor, Col3a1, Itgal, Il4r, Lama1, Sos1, Itgb3, Tsc2, Pik3cd, Itgb8, Vtn, Thbs1, Akt3, Col1a1, Col11a1, Pik3r4, Col5a3, Il2rg, Ifnar2, Col4a4, Akt2, Itga4, Ghr, Itga11, Pik3r5, Efna1, Fgf1, Fgf11, Fgf10, Efna2, Egf, Fgf12, Csf1, Angpt4, Angpt2, Angpt1, Vegfa, Efna3, Efna4, Efna5, Fgf14, Fgf13, Fgf19, Fgf17, Fgf18, Fgf2, Fgf3, Fgf4, Fgf6, Fgf7, Fgf8, Fgf9, Vegfd, Hgf, Igf1, Ins2, Kitlg, Vegfc, Vegfb, Pdgfb, Pgf, Pdgfa, Ngf, Pdgfc, Fgf21, Fgf23, Fgf22, Pdgfd, Fgf20, Fgf16, Fgfr2, Kdr, Insr, Fgfr3, Igf1r, Kit, FGFR1, Epha2, Egfr, Csf1r, Fgfr4, Flt1, Flt4, Ngfr, Met, Pdgfra, Pdgfrb, Tek, Akt1s1, Ifnb1, Il2, Osm, Prl7c1, Chrm1, Lpar1, F2r, Chrm2, Lpar5, Lpar2, Lpar3, Lpar6, Lpar4, Gng5, Gnb2, Gnb1, Gnb4, Gngt1, Gng10-ps1, Gng12, Gnb3, Gng2, Gng3, Gng4, Gng7, Gng8, Gngt2, Gng13, Gng11, Pik3cg, Nras, Kras, Hrasl1, Strada, Cab39, Cab39l, Prkaa1, Prkaa2, Mlst8, Rheb, Mtor, Rptor, Hif1a, Ulk1, Crtc2, Cdc37, Hsp90ab1, Phlpp1, Tcl1a, Pdpk1, Ppp2cb, Ppp2cal1, Ppp2r5d, Ppp2r5b, Ppp2r2b, Ppp2r1b, Ppp2r3a, Ppp2r5c, Ppp2r5e, Ppp2r2c, Ppp2r1a, Ppp2r2d, Ppp2r5a, Ppp2r3c, HSP90AA1, Hsp90b1, Phlpp2, Mtcp1, TCL1B, Raf1, Map2k2, Map2k1, Mapk1, MAPK3, Gsk3b, Foxo3, Foxo1, Ikbkb, Bad, Casp9, Mdm2, Ikbkg, Cdkn1b, Cdkn1a, Atf2, Creb3, Creb1, Atf4, Creb3l2, Creb3l3, Atf6b, Creb3l1, Creb3l4, Creb5, Tbc1d1, Rab8a, Rab2a, Rab10, Rab11b, Rab14, Slc2a4, Slc2a1, Slc2a3, Slc2a2, Ppargc1a, Gys1, Gys2, Pfkfb2, Pfkfb1, Pfkfb3, Pfkfb4, Lipe, Srebf1, Foxa1, Acaca, Elavl1, Nos1, Epas1, Hif3a, Rps6kb2, Eif4ebp1, Eif4b, Rps6kb1, Rps6, Eif4e, Eif4e2, Eif4e1b, Pik3c2b, Pik3c2a, Pik3c2g, Irs1, Irs4, Irs3, Irs2, Ins1

Compounds: NO (CHEBI:29120), Insulin (CHEBI:5931)

This is the pathway: Focal adhesion: PI3K-Akt-mTOR-signaling
Rattus norvegicus pathway, WikiPathways WP3932
This pathway was inferred from Mus musculus pathway "Focal Adhesion-PI3K-Akt-mTOR-signaling pathway", WP2841 revision 89989, with a 94.0% conversion rate.
Classified as: signaling pathway; cell adhesion signaling pathway; mTOR signaling pathway

Cell-matrix adhesions play important roles in biological processes such as cell motility, cell proliferation, cell differentiation, regulation of gene expression and cell survival. Focal adhesions are structures formed at the cell-extracellular matrix contact points, consisting of bundles of actin filaments anchored to trans-membrane receptors of the integrin family through a complex of multiple proteins. In addition to participating in the structural link between membrane receptors and the actin cytoskeleton, focal adhesions also contain signaling molecules, such as protein kinases and phosphatases, their substrates, and various adapter proteins. Integrin signaling is dependent on the non-receptor tyrosine kinase activities of the FAK and src proteins and the adaptor protein functions of FAK, src and Shc to initiate downstream signaling events. These signaling events results in the reorganization of the actin cytoskeleton, which is essential for changes in cell shape and motility, and gene expression. 

Source: KEGG.

Proteins on this pathway have targeted assays available via the CPTAC Assay Portal.

Diagram labels: DNA; Rab; ECM-receptor interactions; Metformin; PFK; Integrin alpha (ITGA); AMP/ATP or ADP/ATP; AICAR; mTOR; AMPK; Integrin beta (ITGB); REDD1; Growth factor; RTK; ULK; PP2A; MAPK signaling pathway; PI3K (class IA); Cytokine; Cytokine receptor; JAK; PI3K (class II); CREB; GBy; PHLPP; GPCR; TCL1; PI3K (class IB)
Notes on components:
- Nos2 {P}: SOS1; son of sevenless homolog 1 (Drosophila)
- Nos3 {P}: SOS1; son of sevenless homolog 1 (Drosophila)
- Grb2: GRB2; growth factor receptor-bound protein 2
- Jak3: CAV3; caveolin 3
- Jak2: CAV2; caveolin 2
- Ptk2: DOCK1; dedicator of cyto-kinesis
- NO: Added ID for Nitric oxide (1+), which makes more sense then NO(radical)
- Jak1: CAV1; caveolin 1 caveolae protein 22kD
- Sos1: SOS1; son of sevenless homolog 1 (Drosophila)
- Akt1s1 {P}: SOS1; son of sevenless homolog 1 (Drosophila)
- Nras: SOS1; son of sevenless homolog 1 (Drosophila)
- KRAS: SOS1; son of sevenless homolog 1 (Drosophila)
- AABR07039356.1 (Hrasl1): SOS1; son of sevenless homolog 1 (Drosophila)
- Raf1: SOS1; son of sevenless homolog 1 (Drosophila)
- Map2k2: SOS1; son of sevenless homolog 1 (Drosophila)
- Map2k1: SOS1; son of sevenless homolog 1 (Drosophila)
- Mapk1: SOS1; son of sevenless homolog 1 (Drosophila)
- MAPK3: SOS1; son of sevenless homolog 1 (Drosophila)
- Gsk3b {P}: SOS1; son of sevenless homolog 1 (Drosophila)
- Foxo3 {P}: SOS1; son of sevenless homolog 1 (Drosophila)
- Foxo1 {P}: SOS1; son of sevenless homolog 1 (Drosophila)
- Ikbkb {P}: SOS1; son of sevenless homolog 1 (Drosophila)
- Bad {P}: SOS1; son of sevenless homolog 1 (Drosophila)
- Casp9 {P}: SOS1; son of sevenless homolog 1 (Drosophila)
- Mdm2 {P}: SOS1; son of sevenless homolog 1 (Drosophila)
- Ikbkg {P}: SOS1; son of sevenless homolog 1 (Drosophila)
- Cdkn1b {P}: SOS1; son of sevenless homolog 1 (Drosophila)
- Cdkn1a {P}: SOS1; son of sevenless homolog 1 (Drosophila)
- Nos1 {P}: SOS1; son of sevenless homolog 1 (Drosophila)
- Insr: GRB2; growth factor receptor-bound protein 2
- Ins1: GRB2; growth factor receptor-bound protein 2
- Ins2: GRB2; growth factor receptor-bound protein 2
References:
- Hlobilková A et al. (2003) The mechanism of action of the tumour suppressor gene PTEN. Biomed Pap Med Fac Univ Palacky Olomouc Czech Repub. PMID 15034601
- Stupack DG et al. (2002) Get a ligand, get a life: integrins, signaling and cell survival. J Cell Sci. PMID 12235283
- Guo W et al. (2004) Integrin signalling during tumour progression. Nat Rev Mol Cell Biol. PMID 15459662
- Schlaepfer DD et al. (2004) Multiple connections link FAK to cell motility and invasion. Curr Opin Genet Dev. PMID 15108811
- Petit V et al. (2000) Focal adhesions: structure and dynamics. Biol Cell. PMID 11229600
- Comoglio PM et al. (2003) Interactions between growth factor receptors and adhesion molecules: breaking the rules. Curr Opin Cell Biol. PMID 14519391
- Parsons JT (2003) Focal adhesion kinase: the first ten years. J Cell Sci. PMID 12640026
- Oloumi A et al. (2004) Regulation of E-cadherin expression and beta-catenin/Tcf transcriptional activity by the integrin-linked kinase. Biochim Biophys Acta. PMID 15053919
- Berman AE et al. (2003) Integrins: structure and signaling. Biochemistry (Mosc). PMID 14756624
- Burridge K et al. (2004) Rho and Rac take center stage. Cell. PMID 14744429
- Danen EH et al. (2001) Fibronectin, integrins, and growth control. J Cell Physiol. PMID 11573199
- Lee JW et al. (2004) Mitogenic signal transduction by integrin- and growth factor receptor-mediated pathways. Mol Cells. PMID 15179030
- Schmitz AA et al. (2000) Rho GTPases: signaling, migration, and invasion. Exp Cell Res. PMID 11082269
- Vanhaesebroeck B et al. (2000) The PI3K-PDK1 connection: more than just a road to PKB. Biochem J. PMID 10698680
- Turner CE (2000) Paxillin and focal adhesion signalling. Nat Cell Biol. PMID 11146675
- Nicholson KM et al. (2002) The protein kinase B/Akt signalling pathway in human malignancy. Cell Signal. PMID 11882383
- Mitra SK et al. (2005) Focal adhesion kinase: in command and control of cell motility. Nat Rev Mol Cell Biol. PMID 15688067